Organism: Zea mays Tzi8
Source: MaizeGDB_E2P2_Tzi8 E2P2 pathway table (computationally predicted pathway/genome database)

Reactions in order:
1. L-hexahomomethionine + 2 dioxygen + 2 reduced [NADPH-hemoprotein reductase] => 3 H2O + CO2 + 2 oxidized [NADPH-hemoprotein reductase] + (E)-9-(methylthio)nonanaldoxime (EC 1.14.14)
   no enzyme is linked to this step in the database
2. (E)-9-(methylthio)nonanaldoxime + dioxygen + a reduced [NADPH-hemoprotein reductase] => 1-aci-nitro-9-(methylsulfanyl)nonane + an oxidized [NADPH-hemoprotein reductase] + H2O
   no enzyme is linked to this step in the database
3. 1-aci-nitro-9-(methylsulfanyl)nonane + glutathione => (E)-1-(glutathion-S-yl)-N-hydroxy-ω-(methylsulfanyl)nonan-1-imine + H2O (spontaneous)
4. (E)-1-(glutathion-S-yl)-N-hydroxy-ω-(methylsulfanyl)nonan-1-imine + H2O => (E)-1-(L-cysteinylglycin-S-yl)-N-hydroxy-ω-(methylsulfanyl)nonan-1-imine + L-glutamate (EC 3.4.19.16)
   enzyme: glucosinolate gamma-glutamyl hydrolase, encoded by Zm00042ab054760, Zm00042ab102130, Zm00042ab215570, Zm00042ab226650, Zm00042ab243880
5. (E)-1-(L-cysteinylglycin-S-yl)-N-hydroxy-ω-(methylsulfanyl)nonan-1-imine + H2O => 9-(methylthio)nonyl-thiohydroximate + L-seryl-glycine (EC 4.4.1)
   no enzyme is linked to this step in the database
6. UDP-α-D-glucose + 9-(methylthio)nonyl-thiohydroximate => H+ + 8-(methylthio)octyldesulfoglucosinolate + UDP (EC 2.4.1.195)
   no enzyme is linked to this step in the database
7. 8-(methylthio)octyldesulfoglucosinolate + 3'-phosphoadenylyl-sulfate => adenosine 3',5'-bisphosphate + H+ + 8-(methylthio)octyl-glucosinolate (EC 2.8.2)
   enzyme: enzyme, encoded by Zm00042ab054490
8. 8-(methylthio)octyl-glucosinolate + dioxygen + NADPH + H+ => 8-(methylsulfinyl)octyl-glucosinolate + H2O + NADP+ (EC 1.14.13.237)
   enzyme: aliphatic glucosinolate S-oxygenase, encoded by Zm00042ab000370, Zm00042ab023310, Zm00042ab311980, Zm00042ab311990

Genes (10): Zm00042ab054760, Zm00042ab102130, Zm00042ab215570, Zm00042ab226650, Zm00042ab243880, Zm00042ab054490, Zm00042ab000370, Zm00042ab023310, Zm00042ab311980, Zm00042ab311990

The pathway described above is: glucosinolate biosynthesis from hexahomomethionine

Identifier: PWYQT-4475
Pathway class: Glucosinolate Biosynthesis
Linked pathways: 10-(methylsulfanyl)-2-oxodecanoate -> aliphatic glucosinolate biosynthesis, side chain elongation cycle
Evidence in the reference record: experimental
References: PMID 19483696, 20303821, 18799661

Summary (from the reference record of this pathway):
Glucosinolates are nitrogen and sulfur containing secondary metabolites found mainly in the order Capparales, which includes crop plants such as oilseed rape, and the model plant Arabidopsis of the Brassicaceae family. Glucosinolates play an important role in plant defense. They also give the typical sharp taste and odor to many members of the Brassicaceae family such as mustard. Glucosinolates are derived from amino acids including methionine, phenylalanine and tyrosine, or tryptophan and are grouped into aliphatic, aromatic, and indolic glucosinolates, respectively. Most of our knowledge on glucosinolate metabolism came from studies in Arabidopsis. Arabidopsis accumulates over 30 different glucosinolates, of which the majority are aliphatic glucosinolates derived from chain elongated methionine (range from homomethionine to hexahomomethionine) (compare aliphatic glucosinolate biosynthesis, side chain elongation cycle). The profile of these glucosinolates varies a lot among Arabidopsis ecotypes, a result of allelic variation of the genes involved in glucosinolate biosynthesis. The conversion of aldoxime to thiohydroximate in glucosinolate biosynthesis involves the incorporation of reduced sulfur. Cysteine was previously suggested to be the sulfur-donor. Recent evidence indicates, however, glutathione is more likely to be the sulfur-donating molecule [PMID 19483696].
